Organism: Natronomonas pharaonis DSM 2160. Proteins placed by automatic annotation (unreviewed entries).

Other members. Genes: aglB (NP_3720A, Q3IPK0)

Pathway: protein glycosylation (protein modification) in Natronomonas pharaonis DSM 2160.
